Organism: Gossypium hirsutum
Source: MapMan bin assignment (PLAZA 5.0)

Genes assigned to this bin (2):
- Gohir.A10G215100
- Gohir.D10G224100

MapMan bin: Cell cycle organisation > mitosis and meiosis > metaphase to anaphase transition > Anaphase-Promoting Complex/Cyclosome (APC/C)-dependent ubiquitination > APC/C E3 ubiquitin protein ligase complex > arc lamp subcomplex > component APC8
Identifier: 13.3.3.1.1.2.4
Parent bin: Cell cycle organisation > mitosis and meiosis > metaphase to anaphase transition > Anaphase-Promoting Complex/Cyclosome (APC/C)-dependent ubiquitination > APC/C E3 ubiquitin protein ligase complex > arc lamp subcomplex
